A KEGG organism pathway
Organism: Shewanella frigidimarina (Prokaryotes > Bacteria > other Gammaproteobacteria > Shewanella)
Projected from a reference pathway through KEGG orthologs, so not all of it need apply to this organism.

Reaction sequence 1
Step 1: Phosphoenolpyruvate + CO2 => Oxaloacetate. Orthophosphate + Oxaloacetate <=> H2O + Phosphoenolpyruvate + CO2 (R00345, EC 4.1.1.31). Catalysed by phosphoenolpyruvate carboxylase: Sfri_0189.
Step 2: Oxaloacetate => (S)-Malate. (S)-Malate + NAD+ <=> Oxaloacetate + NADH + H+ (R00342, EC 1.1.1.37). Catalysed by malate dehydrogenase: Sfri_3173.

Reaction sequence 2 (genes listed for only part of it)
Step 1: CO2 + D-Ribulose 1,5-bisphosphate => 3-Phospho-D-glycerate. Reaction R00024. No gene is listed for this step.
Step 2: 3-Phospho-D-glycerate => 3-Phospho-D-glyceroyl phosphate. ATP + 3-Phospho-D-glycerate <=> ADP + 3-Phospho-D-glyceroyl phosphate (R01512, EC 2.7.2.3). Catalysed by phosphoglycerate kinase: Sfri_0649.
Step 3: 3-Phospho-D-glyceroyl phosphate => D-Glyceraldehyde 3-phosphate. D-Glyceraldehyde 3-phosphate + Orthophosphate + NAD+ <=> 3-Phospho-D-glyceroyl phosphate + NADH + H+ (R01061, EC 1.2.1.12). Catalysed by glyceraldehyde 3-phosphate dehydrogenase (phosphorylating): Sfri_1940, Sfri_1942.
Step 4: D-Glyceraldehyde 3-phosphate <=> Glycerone phosphate (R01015, EC 5.3.1.1). Catalysed by triosephosphate isomerase (TIM): Sfri_0986.
Step 5: D-Glyceraldehyde 3-phosphate + Glycerone phosphate => D-Fructose 1,6-bisphosphate. D-Fructose 1,6-bisphosphate <=> Glycerone phosphate + D-Glyceraldehyde 3-phosphate (R01068, EC 4.1.2.13). Catalysed by fructose-bisphosphate aldolase, class II: Sfri_0650.
Step 6: D-Fructose 1,6-bisphosphate => D-Fructose 6-phosphate. D-Fructose 1,6-bisphosphate + H2O <=> D-Fructose 6-phosphate + Orthophosphate (R00762, EC 3.1.3.11). Catalysed by fructose-1,6-bisphosphatase I: Sfri_0531.
Step 7: D-Fructose 6-phosphate + D-Glyceraldehyde 3-phosphate <=> D-Erythrose 4-phosphate + D-Xylulose 5-phosphate (R01067, EC 2.2.1.1). Catalysed by transketolase: Sfri_0647.
Step 8: D-Erythrose 4-phosphate + Glycerone phosphate => Sedoheptulose 1,7-bisphosphate. Sedoheptulose 1,7-bisphosphate <=> Glycerone phosphate + D-Erythrose 4-phosphate (R01829, EC 4.1.2.13). Catalysed by fructose-bisphosphate aldolase, class II: Sfri_0650.
Step 9: From the product of step 7: D-Erythrose 4-phosphate + D-Fructose 6-phosphate => Sedoheptulose 7-phosphate + D-Glyceraldehyde 3-phosphate. Sedoheptulose 7-phosphate + D-Glyceraldehyde 3-phosphate <=> D-Erythrose 4-phosphate + D-Fructose 6-phosphate (R08575, EC 2.2.1.2). Catalysed by transaldolase: Sfri_2900.
Step 10: From the product of step 8: Sedoheptulose 1,7-bisphosphate => Sedoheptulose 7-phosphate. Reaction R01845. No gene is listed for this step.
Step 11: Sedoheptulose 7-phosphate + D-Glyceraldehyde 3-phosphate <=> D-Ribose 5-phosphate + D-Xylulose 5-phosphate (R01641, EC 2.2.1.1). Catalysed by transketolase: Sfri_0647.
Step 12: D-Ribose 5-phosphate <=> D-Ribulose 5-phosphate (R01056, EC 5.3.1.6). Catalysed by ribose 5-phosphate isomerase A: Sfri_0848.
Step 13: From the product of step 11: D-Xylulose 5-phosphate => D-Ribulose 5-phosphate. D-Ribulose 5-phosphate <=> D-Xylulose 5-phosphate (R01529, EC 5.1.3.1). Catalysed by ribulose-phosphate 3-epimerase: Sfri_0381.
Step 14: D-Ribulose 5-phosphate => D-Ribulose 1,5-bisphosphate. ATP + D-Ribulose 5-phosphate <=> ADP + D-Ribulose 1,5-bisphosphate (R01523, EC 2.7.1.19). Catalysed by phosphoribulokinase: Sfri_3290.

Further reactions
* Oxaloacetate => Phosphoenolpyruvate. ATP + Oxaloacetate <=> ADP + Phosphoenolpyruvate + CO2 (R00341, EC 4.1.1.49). Catalysed by phosphoenolpyruvate carboxykinase (ATP): Sfri_0101.
* (S)-Malate <=> Pyruvate + CO2. (S)-Malate + NADP+ <=> Pyruvate + CO2 + NADPH + H+ (R00216, EC 1.1.1.40). Catalysed by malate dehydrogenase (oxaloacetate-decarboxylating)(NADP+): Sfri_3757.

Compounds on the reference map, across all species
H2O; CO2; Pyruvate; Oxaloacetate; L-Alanine; L-Aspartate; Phosphoenolpyruvate; D-Fructose 6-phosphate; Glycerone phosphate; D-Ribose 5-phosphate; D-Glyceraldehyde 3-phosphate; (S)-Malate; 3-Phospho-D-glycerate; D-Ribulose 5-phosphate; D-Xylulose 5-phosphate; 3-Phospho-D-glyceroyl phosphate; D-Erythrose 4-phosphate; D-Fructose 1,6-bisphosphate; Sedoheptulose 1,7-bisphosphate; D-Ribulose 1,5-bisphosphate; Sedoheptulose 7-phosphate

The pathway described above: Carbon fixation in photosynthetic organisms - Shewanella frigidimarina
KEGG pathway sfr00710
Class: Metabolism > Energy metabolism

Modules complete in this genome
* CAM (Crassulacean acid metabolism), dark (M00168)

Related pathways
* Glycolysis / Gluconeogenesis; Phenylalanine, tyrosine and tryptophan biosynthesis; Glyoxylate and dicarboxylate metabolism; Other carbon fixation pathways
